# Protein homeostasis > ubiquitin-proteasome system > N-degron pathways > Arg/N-degron pathway > Arg/N-recognin activities > type-II-residues E3 ubiquitin ligase (PRT1)

Organism: Oryza sativa ssp. indica
Source: MapMan bin assignment (PLAZA 5.0)

Genes assigned to this bin (1):
- OsR498G0204337000.01

Identifier: 19.2.1.2.2.2
Parent bin: Protein homeostasis > ubiquitin-proteasome system > N-degron pathways > Arg/N-degron pathway > Arg/N-recognin activities
